MapMan bin: RNA biosynthesis > transcriptional regulation > transcription factor (DPB3)
Species: Trochodendron aralioides
Database: MapMan bin assignment (PLAZA 5.0)
Identifier: 15.5.48
Parent bin: RNA biosynthesis > transcriptional regulation

Genes assigned to this bin (3):
- TAR381G0854
- TAR633G1504
- TAR636G0495
